Pathway: Fatty acid degradation - Paenibacillus kribbensis
KEGG pathway pkb00071
Organism: Paenibacillus kribbensis (Prokaryotes > Bacteria > Bacilli > Paenibacillus)
Genes are placed on KEGG's reference pathway by orthology. The organism may not use every step.
Class: Metabolism > Lipid metabolism

Reactions:
3-Oxohexanoyl-CoA <=> Butanoyl-CoA + Acetyl-CoA. Acetyl-CoA + Butanoyl-CoA <=> CoA + 3-Oxohexanoyl-CoA (R01177, EC 2.3.1.9). Catalysed by acetyl-CoA C-acetyltransferase: B4V02_16115.
Acetoacetyl-CoA <=> Acetyl-CoA. 2 Acetyl-CoA <=> CoA + Acetoacetyl-CoA (R00238, EC 2.3.1.9). Catalysed by acetyl-CoA C-acetyltransferase: B4V02_16115.
Hexadecanoic acid <=> Palmitoyl-CoA. ATP + Hexadecanoic acid + CoA <=> AMP + Palmitoyl-CoA + Diphosphate (R01280, EC 6.2.1.3). Catalysed by long-chain-fatty-acid---CoA ligase: B4V02_24845.
Primary alcohol <=> Aldehyde. Primary alcohol + NAD+ <=> Aldehyde + NADH + H+ (R00623, EC 1.1.1.1). Catalysed by acetaldehyde dehydrogenase / alcohol dehydrogenase: B4V02_09885; alcohol dehydrogenase, propanol-preferring: B4V02_23625; alcohol dehydrogenase: B4V02_21555.
Aldehyde <=> Fatty acid. Aldehyde + NAD+ + H2O <=> Fatty acid + NADH + H+ (R00631, EC 1.2.1.3). Catalysed by aldehyde dehydrogenase (NAD+): B4V02_24840.
Oxidized rubredoxin => Reduced rubredoxin. 2 Reduced rubredoxin + NAD+ + H+ <=> 2 Oxidized rubredoxin + NADH (R02000, EC 1.18.1.3). Catalysed by 3-phenylpropionate/trans-cinnamate dioxygenase ferredoxin reductase component: B4V02_00775.

Modules complete in this genome:
beta-Oxidation, acyl-CoA synthesis (M00086)
